One subsystem of EMBL GEMs Desulfotomaculum alcoholivorax DSM 16058, a genome-scale metabolic model of Desulfotomaculum alcoholivorax DSM 16058: 6 reactions and 3 genes.
The model file names no subsystems; reactions are grouped by the subsystem or pathway that their identifiers have in BiGG, VMH, KEGG or MetaCyc, so a group may be only a fragment of its pathway.

1. Lysine oxygenase, EC 1.13.12.2
   L-Lysine + O2 => CO2 + H+ + H2O + 5-Aminopentanamide  (cytosol)

2. APENTAMAH, EC 3.5.1.30
   H2O + 5-Aminopentanamide => 5-Aminopentanoate + Ammonia  (cytosol)
   Genes: WP_027364381.1

3. 5-aminopentanoate:2-oxoglutarate aminotransferase, EC 2.6.1.48
   2-Oxoglutarate + 5-Aminopentanoate <=> L-Glutamate + 5-Oxopentanoate  (cytosol)

4. Glutarate-semialdehyde:NAD+ oxidoreductase, EC 1.2.1.20
   H2O + Nicotinamide adenine dinucleotide + 5-Oxopentanoate => 2 H+ + Nicotinamide adenine dinucleotide - reduced + Glutarate  (cytosol)
   Genes: WP_027364975.1

5. Glutaryl-CoA synthetase, EC 6.2.1.6
   ATP + Coenzyme A + Glutarate => ADP + Phosphate + Glutaryl-CoA  (cytosol)
   Genes: WP_027363702.1

6. Glutaryl-CoA dehydrogenase (citosol), EC 1.3.99.7
   Flavin adenine dinucleotide oxidized + H+ + Glutaryl-CoA => Crotonoyl-CoA + CO2 + Flavin adenine dinucleotide reduced  (cytosol)

Genes: WP_027364381.1, WP_027363702.1, WP_027364975.1

Subsystem: Lysine metabolism